GMP biosynthesis in Thiohalospira halophila DSM 15071

Class: Purine metabolism. Proteins placed by automatic annotation (unreviewed entries).

Sub-pathway: GMP from XMP (L-Gln route)
Step 1 of 1: GMP synthase (glutamine-hydrolyzing) (EC 6.3.5.2). Genes: guaA (SAMN05660831_02649, A0A1I1WH13)
  XMP + L-glutamine + ATP + H2O = GMP + L-glutamate + AMP + diphosphate + 2 H(+) [RHEA:11680]
